# External stimuli response > toxic compounds > arsenic > glutathione-mediated detoxification > phytochelatin synthase (PCS)

Organism: Miscanthus sinensis
Source: MapMan bin assignment (PLAZA 5.0)

Genes assigned to this bin (2):
- Misin06G015000
- Misin06G015100

Identifier: 26.7.2.3.1
Parent bin: External stimuli response > toxic compounds > arsenic > glutathione-mediated detoxification
